Organism: Rattus norvegicus (translated from human by orthology)
Evidence: text mining, prediction, high-throughput screens or automatic expansion of pathway diagrams; not curated as such by hand

Text-mined or predicted regulation:
Transcription factors without a cited paper, each regulates transcription of [this gene product]: A0A8I5ZMQ8, A6IHU9, E2f4, Egr1, Ets1, Gata2, Gata3, Spi1, Tal1, Tfap2c [PAZAR, DoRothEA confidence D]; Hnf4a [HOCOMOCO, JASPAR, PAZAR, DoRothEA confidence C]; Pou4f2, Satb1 [ReMap, DoRothEA confidence D]; Sox11 [JASPAR, ReMap, DoRothEA confidence C]

Target: A6JL46
Identifier: A6JL46